RNA biosynthesis > RNA polymerase II-dependent transcription > transcription elongation > regulatory protein (MINIYO)
Phyllostachys edulis, MapMan bin assignment (PLAZA 5.0)

Identifier: 15.3.5.5
Parent bin: RNA biosynthesis > RNA polymerase II-dependent transcription > transcription elongation

Genes assigned to this bin (1):
- PH02Gene38975
